polyisoprenoid biosynthesis

Organism: Oryza sativa japonica
Source: OryzaCyc PMN 17 (computationally predicted pathway/genome database)

Reactions in order:
1. geranyl pyrophosphate + isopentenyl pyrophosphate => (2E,6E)-farnesyl pyrophosphate + pyrophosphate (EC 2.5.1.10; FPPSYN-RXN)
   enzyme: (2E,6E)-farnesyl diphosphate synthase, encoded by Os04g0657100, Os05g0543400, Os07g0580900, Os01g0695300, Os01g0703400, Os04g0657300
2. (2E,6E)-farnesyl pyrophosphate + isopentenyl pyrophosphate => 2-cis,6-trans,10-trans-geranylgeranyl pyrophosphate + pyrophosphate (EC 2.5.1; RXN0-5180)
   enzyme: enzyme, encoded by Os03g0197000, Os02g0197700
3. a di-trans, poly-cis-polyisoprenyl pyrophosphate + isopentenyl pyrophosphate => pyrophosphate + a di-trans, poly-cis-polyisoprenyl pyrophosphate (EC 2.5.1; UPPSYN-RXN)
   no enzyme is linked to this step in the database
   follows step 1
4. an all-trans-polyprenyl pyrophosphate + isopentenyl pyrophosphate => an all-trans-polyprenyl pyrophosphate + pyrophosphate (EC 2.5.1; OPPSYN-RXN)
   no enzyme is linked to this step in the database
   follows step 1

Genes (8): Os04g0657100, Os05g0543400, Os07g0580900, Os01g0695300, Os01g0703400, Os04g0657300, Os03g0197000, Os02g0197700

Identifier: PWYQT-4449
Pathway class: Cofactor, Carrier, and Vitamin Biosynthesis
Linked pathways: geranyl pyrophosphate -> geranyl pyrophosphate biosynthesis; all-trans-nonaprenyl diphosphate -> plastoquinol-9 biosynthesis I

Summary:
Supporting evidence for this pathway in Oryza sativa Japonica Group: This pathway is on the list of Accept-If-Predicted Pathways, which includes pathways that are present widely throughout the plant kingdom. Summary from MetaCyc:
